Organism: Paracoccus aminophilus JCM 7686. Proteins placed by automatic annotation (unreviewed entries).

Sub-pathway: isocitrate from oxaloacetate
Step 1 of 2: citrate synthase (unknown stereospecificity) (EC 2.3.3.16); citrate (Si)-synthase (EC 2.3.3.1). Genes: JCM7686_2341 (S5YVY7)
  oxaloacetate + acetyl-CoA + H2O = citrate + CoA + H(+) [RHEA:16845]
Step 1 of 2: citrate synthase (unknown stereospecificity) (EC 2.3.3.16); citrate (Si)-synthase (EC 2.3.3.1); 2-methylcitrate synthase (EC 2.3.3.5). Genes: JCM7686_pAMI6p128 (S5YJ13)
  oxaloacetate + acetyl-CoA + H2O = citrate + CoA + H(+) [RHEA:16845]
  propanoyl-CoA + oxaloacetate + H2O = (2S,3S)-2-methylcitrate + CoA + H(+) [RHEA:23780]
Step 2 of 2: aconitate hydratase (EC 4.2.1.3); 2-methylisocitrate dehydratase (EC 4.2.1.99). Genes: JCM7686_0938 (S5XSG6)
  citrate = D-threo-isocitrate [RHEA:10336]
  (2S,3R)-3-hydroxybutane-1,2,3-tricarboxylate = 2-methyl-cis-aconitate + H2O [RHEA:17941]

Sub-pathway: succinate from succinyl-CoA (ligase route)
Step 1 of 1: succinate--CoA ligase (ADP-forming) (EC 6.2.1.5); succinate--CoA ligase (GDP-forming) (EC 6.2.1.4). Genes: sucD (JCM7686_2580, S5YDV6), sucD (JCM7686_2767, S5YEA4)
  succinate + ATP + CoA = succinyl-CoA + ADP + phosphate [RHEA:17661]
  GTP + succinate + CoA = succinyl-CoA + GDP + phosphate [RHEA:22120]
Step 1 of 1: succinate--CoA ligase (ADP-forming) (EC 6.2.1.5); succinate--CoA ligase (GDP-forming) (EC 6.2.1.4); malate--CoA ligase (EC 6.2.1.9). Genes: sucC (JCM7686_2766, S5XWX9), sucC (JCM7686_2578, S5YWR3)
  succinate + ATP + CoA = succinyl-CoA + ADP + phosphate [RHEA:17661]
  GTP + succinate + CoA = succinyl-CoA + GDP + phosphate [RHEA:22120]
  (S)-malate + ATP + CoA = (S)-malyl-CoA + ADP + phosphate [RHEA:26193]

Sub-pathway: fumarate from succinate (eukaryal route)
Step 1 of 1: succinate dehydrogenase (EC 1.3.5.1). Genes: JCM7686_2564 (S5XWH8), JCM7686_2567 (S5Y1P6)
  a quinone + succinate = fumarate + a quinol [RHEA:40523]

Sub-pathway: (S)-malate from fumarate
Step 1 of 1: fumarate hydratase (EC 4.2.1.2). Genes: fumC (JCM7686_0865, S5XL89)
  (S)-malate = fumarate + H2O [RHEA:12460]

Not placed at a step:
Other members. Genes: JCM7686_2568 (S5YWQ7)

Pathway: tricarboxylic acid cycle (carbohydrate metabolism) in Paracoccus aminophilus JCM 7686.
